Organism: Lolium perenne
Source: MapMan bin assignment (PLAZA 5.0)

Genes assigned to this bin (1):
- V3.Lp_chr1_0G17204

MapMan bin: RNA processing > RNA 3'-end processing > mRNA polyadenylation > Cleavage Stimulatory Factor (CstF) complex > component ESP1
Identifier: 16.3.1.3.4
Parent bin: RNA processing > RNA 3'-end processing > mRNA polyadenylation > Cleavage Stimulatory Factor (CstF) complex
